Organism: Homo sapiens

Components:
1. DGKQ (Diacylglycerol kinase theta, UniProt P52824)
2. ARHGAP35 (Rho GTPase-activating protein 35, UniProt Q9NRY4)
3. BTBD7 (BTB/POZ domain-containing protein 7, UniProt Q9P203)
4. KLHL14 (Kelch-like protein 14, UniProt Q9P2G3)

hu.MAP: huMAP3_06096.1
Evidence: machine learning method evidence used in automatic assertion (ECO:0008004)

Complex: Predicted complex ARHGAP35-BTBD7-DGKQ-KLHL14
Complex Portal accession: CPX-25010